A KEGG organism pathway
Organism: Agrilutibacter solisilvae (Prokaryotes > Bacteria > other Gammaproteobacteria > Agrilutibacter)
Derived from the reference map by orthology, which does not show that the pathway is active here.
Only part of this genome's gene assignments is listed here.

Reaction sequence 1 (genes listed for only part of it)
1) Palmitoyl-CoA => trans-Hexadec-2-enoyl-CoA. Reaction R01279.
2) trans-Hexadec-2-enoyl-CoA <=> (S)-3-Hydroxyhexadecanoyl-CoA. (S)-3-Hydroxyhexadecanoyl-CoA <=> trans-Hexadec-2-enoyl-CoA + H2O (R04738, EC 4.2.1.17). Catalysed by 3-hydroxyacyl-CoA dehydrogenase / enoyl-CoA hydratase / 3-hydroxybutyryl-CoA epimerase: I8J32_016435.
3) (S)-3-Hydroxyhexadecanoyl-CoA <=> 3-Oxopalmitoyl-CoA. (S)-3-Hydroxyhexadecanoyl-CoA + NAD+ <=> 3-Oxopalmitoyl-CoA + NADH + H+ (R04737, EC 1.1.1.35). Catalysed by 3-hydroxyacyl-CoA dehydrogenase / enoyl-CoA hydratase / 3-hydroxybutyryl-CoA epimerase: I8J32_016435.
4) 3-Oxopalmitoyl-CoA <=> Tetradecanoyl-CoA + Acetyl-CoA. Reaction R03991.
5) Tetradecanoyl-CoA => trans-Tetradec-2-enoyl-CoA. Reaction R03990.
6) trans-Tetradec-2-enoyl-CoA <=> (S)-3-Hydroxytetradecanoyl-CoA. (S)-3-Hydroxytetradecanoyl-CoA <=> trans-Tetradec-2-enoyl-CoA + H2O (R04740, EC 4.2.1.17). Catalysed by 3-hydroxyacyl-CoA dehydrogenase / enoyl-CoA hydratase / 3-hydroxybutyryl-CoA epimerase: I8J32_016435.
7) (S)-3-Hydroxytetradecanoyl-CoA <=> 3-Oxotetradecanoyl-CoA. (S)-3-Hydroxytetradecanoyl-CoA + NAD+ <=> 3-Oxotetradecanoyl-CoA + NADH (R04739, EC 1.1.1.35). Catalysed by 3-hydroxyacyl-CoA dehydrogenase / enoyl-CoA hydratase / 3-hydroxybutyryl-CoA epimerase: I8J32_016435.
8) 3-Oxotetradecanoyl-CoA <=> Lauroyl-CoA + Acetyl-CoA. Reaction R03858.
9) Lauroyl-CoA => 2-trans-Dodecenoyl-CoA. Reaction R03857.
10) 2-trans-Dodecenoyl-CoA <=> (S)-3-Hydroxydodecanoyl-CoA. (S)-3-Hydroxydodecanoyl-CoA <=> 2-trans-Dodecenoyl-CoA + H2O (R04170, EC 4.2.1.17). Catalysed by 3-hydroxyacyl-CoA dehydrogenase / enoyl-CoA hydratase / 3-hydroxybutyryl-CoA epimerase: I8J32_016435.
11) (S)-3-Hydroxydodecanoyl-CoA <=> 3-Oxododecanoyl-CoA. (S)-3-Hydroxydodecanoyl-CoA + NAD+ <=> 3-Oxododecanoyl-CoA + NADH + H+ (R04741, EC 1.1.1.35). Catalysed by 3-hydroxyacyl-CoA dehydrogenase / enoyl-CoA hydratase / 3-hydroxybutyryl-CoA epimerase: I8J32_016435.
12) 3-Oxododecanoyl-CoA <=> Decanoyl-CoA + Acetyl-CoA. Reaction R04742.
13) Decanoyl-CoA => trans-Dec-2-enoyl-CoA. Reaction R04754.
14) trans-Dec-2-enoyl-CoA <=> (S)-Hydroxydecanoyl-CoA. (S)-Hydroxydecanoyl-CoA <=> trans-Dec-2-enoyl-CoA + H2O (R04744, EC 4.2.1.17). Catalysed by 3-hydroxyacyl-CoA dehydrogenase / enoyl-CoA hydratase / 3-hydroxybutyryl-CoA epimerase: I8J32_016435.
15) (S)-Hydroxydecanoyl-CoA <=> 3-Oxodecanoyl-CoA. Reaction R04743.
16) 3-Oxodecanoyl-CoA <=> Octanoyl-CoA + Acetyl-CoA. Reaction R03778.
17) Octanoyl-CoA => trans-Oct-2-enoyl-CoA. Reaction R03777.
18) trans-Oct-2-enoyl-CoA <=> (S)-3-Hydroxyoctanoyl-CoA. (S)-3-Hydroxyoctanoyl-CoA <=> trans-Oct-2-enoyl-CoA + H2O (R04746, EC 4.2.1.17). Catalysed by 3-hydroxyacyl-CoA dehydrogenase / enoyl-CoA hydratase / 3-hydroxybutyryl-CoA epimerase: I8J32_016435.
19) (S)-3-Hydroxyoctanoyl-CoA <=> 3-Oxooctanoyl-CoA. (S)-3-Hydroxyoctanoyl-CoA + NAD+ <=> 3-Oxooctanoyl-CoA + NADH + H+ (R04745, EC 1.1.1.35). Catalysed by 3-hydroxyacyl-CoA dehydrogenase / enoyl-CoA hydratase / 3-hydroxybutyryl-CoA epimerase: I8J32_016435.
20) 3-Oxooctanoyl-CoA <=> Hexanoyl-CoA + Acetyl-CoA. Reaction R04747.
21) Hexanoyl-CoA => trans-Hex-2-enoyl-CoA. Reaction R04751.
22) trans-Hex-2-enoyl-CoA <=> (S)-Hydroxyhexanoyl-CoA. (S)-Hydroxyhexanoyl-CoA <=> trans-Hex-2-enoyl-CoA + H2O (R04749, EC 4.2.1.17). Catalysed by 3-hydroxyacyl-CoA dehydrogenase / enoyl-CoA hydratase / 3-hydroxybutyryl-CoA epimerase: I8J32_016435.
23) (S)-Hydroxyhexanoyl-CoA <=> 3-Oxohexanoyl-CoA. (S)-Hydroxyhexanoyl-CoA + NAD+ <=> 3-Oxohexanoyl-CoA + NADH + H+ (R04748, EC 1.1.1.35). Catalysed by 3-hydroxyacyl-CoA dehydrogenase / enoyl-CoA hydratase / 3-hydroxybutyryl-CoA epimerase: I8J32_016435.
24) 3-Oxohexanoyl-CoA <=> Butanoyl-CoA + Acetyl-CoA. Acetyl-CoA + Butanoyl-CoA <=> CoA + 3-Oxohexanoyl-CoA (R01177, EC 2.3.1.9). Catalysed by acetyl-CoA C-acetyltransferase: I8J32_004005, I8J32_014885.
25) Butanoyl-CoA => Crotonoyl-CoA. Reaction R01175.
26) Crotonoyl-CoA <=> (S)-3-Hydroxybutanoyl-CoA. (S)-3-Hydroxybutanoyl-CoA <=> Crotonoyl-CoA + H2O (R03026, EC 4.2.1.17). Catalysed by 3-hydroxyacyl-CoA dehydrogenase / enoyl-CoA hydratase / 3-hydroxybutyryl-CoA epimerase: I8J32_016435.
27) (S)-3-Hydroxybutanoyl-CoA <=> Acetoacetyl-CoA. (S)-3-Hydroxybutanoyl-CoA + NAD+ <=> Acetoacetyl-CoA + NADH + H+ (R01975, EC 1.1.1.35). Catalysed by 3-hydroxyacyl-CoA dehydrogenase / enoyl-CoA hydratase / 3-hydroxybutyryl-CoA epimerase: I8J32_016435.
28) Acetoacetyl-CoA <=> Acetyl-CoA. 2 Acetyl-CoA <=> CoA + Acetoacetyl-CoA (R00238, EC 2.3.1.9). Catalysed by acetyl-CoA C-acetyltransferase: I8J32_004005, I8J32_014885.

Further reactions
(S)-3-Hydroxybutanoyl-CoA <=> (R)-3-Hydroxybutanoyl-CoA (R03276, EC 5.1.2.3). Catalysed by 3-hydroxyacyl-CoA dehydrogenase / enoyl-CoA hydratase / 3-hydroxybutyryl-CoA epimerase: I8J32_016435.
Glutaryl-CoA => Crotonoyl-CoA. Glutaryl-CoA + FAD <=> FADH2 + Crotonoyl-CoA + CO2 (R02487, EC 1.3.8.6). Catalysed by glutaryl-CoA dehydrogenase: I8J32_016120.

This pathway is Fatty acid degradation - Agrilutibacter solisilvae.
KEGG pathway lsf00071
Class: Metabolism > Lipid metabolism

Modules complete in this genome
beta-Oxidation (M00087)
